A KEGG organism pathway
Organism: Ignisphaera aggregans (Prokaryotes > Archaea > Thermoproteota > Ignisphaera)
Genes are placed on KEGG's reference pathway by orthology. The organism may not use every step.

Reactions:
- sn-Glycero-3-phosphocholine => sn-Glycerol 3-phosphate + Choline. sn-Glycero-3-phosphocholine + H2O <=> Choline + sn-Glycerol 3-phosphate (R01030, EC 3.1.4.46). Catalysed by glycerophosphoryl diester phosphodiesterase: Igag_1122.
- Glycerone phosphate => sn-Glycerol 1-phosphate. sn-Glycerol 1-phosphate + NAD+ <=> Glycerone phosphate + NADH + H+ (R05679, EC 1.1.1.261). Catalysed by glycerol-1-phosphate dehydrogenase [NAD(P)+]: Igag_0044.
- sn-Glycerol 1-phosphate => 3-(O-Geranylgeranyl)-sn-glycerol 1-phosphate. Geranylgeranyl diphosphate + sn-Glycerol 1-phosphate <=> Diphosphate + 3-(O-Geranylgeranyl)-sn-glycerol 1-phosphate (R04158, EC 2.5.1.41). Catalysed by phosphoglycerol geranylgeranyltransferase: Igag_0058.
- 3-(O-Geranylgeranyl)-sn-glycerol 1-phosphate => 2,3-Bis-(O-geranylgeranyl)-sn-glycerol 1-phosphate. Geranylgeranyl diphosphate + 3-(O-Geranylgeranyl)-sn-glycerol 1-phosphate <=> Diphosphate + 2,3-Bis-(O-geranylgeranyl)-sn-glycerol 1-phosphate (R04520, EC 2.5.1.42). Catalysed by geranylgeranylglycerol-phosphate geranylgeranyltransferase: Igag_1473.
- 2,3-Bis-(O-geranylgeranyl)-sn-glycerol 1-phosphate => CDP-2,3-bis-(O-geranylgeranyl)-sn-glycerol. CTP + 2,3-Bis-(O-geranylgeranyl)-sn-glycerol 1-phosphate <=> Diphosphate + CDP-2,3-bis-(O-geranylgeranyl)-sn-glycerol (R08966, EC 2.7.7.67). Catalysed by CDP-2,3-bis-(O-geranylgeranyl)-sn-glycerol synthase: Igag_1133.
- Glycerone phosphate => sn-Glycerol 1-phosphate. sn-Glycerol 1-phosphate + NADP+ <=> Glycerone phosphate + NADPH + H+ (R05680, EC 1.1.1.261). Catalysed by glycerol-1-phosphate dehydrogenase [NAD(P)+]: Igag_0044.
- sn-Glycero-3-phosphoethanolamine => Ethanolamine + sn-Glycerol 3-phosphate. sn-Glycero-3-phosphoethanolamine + H2O <=> Ethanolamine + sn-Glycerol 3-phosphate (R01470, EC 3.1.4.46). Catalysed by glycerophosphoryl diester phosphodiesterase: Igag_1122.

This pathway is Glycerophospholipid metabolism - Ignisphaera aggregans.
KEGG pathway iag00564
Class: Metabolism > Lipid metabolism
